Organism: Lotus japonicus
Source: PlantRegMap (part 2 of 2)
Method: promoter scan with the factor's binding motif, no further support

Genes with the motif in their promoter, continued:
Lj1g3v4763940, Lj1g3v4763950, Lj1g3v4763960, Lj1g3v4764190, Lj1g3v4764650, Lj1g3v4764660, Lj1g3v4764680, Lj1g3v4764720, Lj1g3v4777340, Lj1g3v4779480, Lj1g3v4779500, Lj1g3v4790810, Lj1g3v4790850, Lj1g3v4790920, Lj1g3v4806360, Lj1g3v4830450, Lj1g3v4834120, Lj1g3v4851610, Lj1g3v4863050, Lj1g3v4863070, Lj1g3v4864310, Lj1g3v4864330, Lj1g3v4864340, Lj1g3v4865550, Lj1g3v4885850,
Lj1g3v4895930, Lj1g3v4919830, Lj1g3v4919840, Lj1g3v4919990, Lj1g3v4920000, Lj1g3v4920030, Lj1g3v4921070, Lj1g3v4931270, Lj1g3v4931400, Lj1g3v4931680, Lj1g3v4955140, Lj1g3v4955170, Lj1g3v4957830, Lj1g3v4959920, Lj1g3v4998370, Lj1g3v4998400, Lj1g3v5020770, Lj1g3v5020920, Lj1g3v5034580, Lj1g3v5034870, Lj1g3v5035030, Lj1g3v5058310, Lj1g3v5060420, Lj1g3v5061020, Lj1g3v5062460,
Lj1g3v5062500, Lj1g3v5062520, Lj1g3v5062640, Lj1g3v5062710, Lj2g3v0000040, Lj2g3v0025860, Lj2g3v0025890, Lj2g3v0044980, Lj2g3v0075260, Lj2g3v0088970, Lj2g3v0091170, Lj2g3v0091180, Lj2g3v0092570, Lj2g3v0136350, Lj2g3v0136520, Lj2g3v0146550, Lj2g3v0190550, Lj2g3v0195430, Lj2g3v0205840, Lj2g3v0227030, Lj2g3v0237250, Lj2g3v0276670, Lj2g3v0276750, Lj2g3v0286960, Lj2g3v0286970,
Lj2g3v0301190, Lj2g3v0308650, Lj2g3v0308660, Lj2g3v0360240, Lj2g3v0392960, Lj2g3v0402990, Lj2g3v0403100, Lj2g3v0437640, Lj2g3v0437750, Lj2g3v0438880, Lj2g3v0440270, Lj2g3v0440280, Lj2g3v0462760, Lj2g3v0483890, Lj2g3v0483900, Lj2g3v0484920, Lj2g3v0484930, Lj2g3v0522190, Lj2g3v0523390, Lj2g3v0523400, Lj2g3v0533510, Lj2g3v0533640, Lj2g3v0534710, Lj2g3v0549920, Lj2g3v0560040,
Lj2g3v0561170, Lj2g3v0571380, Lj2g3v0571560, Lj2g3v0571670, Lj2g3v0592900, Lj2g3v0604100.3, Lj2g3v0604130, Lj2g3v0604220, Lj2g3v0604250, Lj2g3v0609590, Lj2g3v0621050, Lj2g3v0621130, Lj2g3v0621310, Lj2g3v0621600, Lj2g3v0621650, Lj2g3v0632000, Lj2g3v0632160, Lj2g3v0632220, Lj2g3v0632240, Lj2g3v0632260, Lj2g3v0632550, Lj2g3v0632600, Lj2g3v0632660, Lj2g3v0632680, Lj2g3v0634980,
Lj2g3v0635220, Lj2g3v0635460, Lj2g3v0635600, Lj2g3v0635610, Lj2g3v0635790, Lj2g3v0635870, Lj2g3v0636000, Lj2g3v0636210, Lj2g3v0636270, Lj2g3v0636290, Lj2g3v0636400, Lj2g3v0636410, Lj2g3v0636500, Lj2g3v0636520, Lj2g3v0658160, Lj2g3v0658220, Lj2g3v0661600, Lj2g3v0661720, Lj2g3v0690100, Lj2g3v0704820, Lj2g3v0704960, Lj2g3v0727370, Lj2g3v0727380, Lj2g3v0738540, Lj2g3v0738550,
Lj2g3v0740630, Lj2g3v0740640, Lj2g3v0742030, Lj2g3v0744300, Lj2g3v0766390, Lj2g3v0766500, Lj2g3v0766510, Lj2g3v0777390, Lj2g3v0777420, Lj2g3v0783700, Lj2g3v0795770, Lj2g3v0798840, Lj2g3v0813090, Lj2g3v0824630, Lj2g3v0824660, Lj2g3v0824680, Lj2g3v0854160, Lj2g3v0855260, Lj2g3v0855270, Lj2g3v0911670, Lj2g3v0911790, Lj2g3v0914150, Lj2g3v0914370, Lj2g3v0914630, Lj2g3v0914760,
Lj2g3v0915050, Lj2g3v0919470, Lj2g3v0920500, Lj2g3v0921550, Lj2g3v0932720, Lj2g3v0933930, Lj2g3v0933960, Lj2g3v0934100, Lj2g3v1013060, Lj2g3v1013070, Lj2g3v1014130, Lj2g3v1014160, Lj2g3v1014220, Lj2g3v1014240, Lj2g3v1014250, Lj2g3v1014260, Lj2g3v1014370, Lj2g3v1019920, Lj2g3v1020040, Lj2g3v1022290, Lj2g3v1022340, Lj2g3v1022490, Lj2g3v1024220, Lj2g3v1024240, Lj2g3v1034420,
Lj2g3v1034450, Lj2g3v1034460, Lj2g3v1034470, Lj2g3v1034670.2, Lj2g3v1034750, Lj2g3v1058170, Lj2g3v1068790, Lj2g3v1068850, Lj2g3v1068930, Lj2g3v1068940, Lj2g3v1079560, Lj2g3v1079590, Lj2g3v1080710, Lj2g3v1104010, Lj2g3v1105060, Lj2g3v1105100, Lj2g3v1105110, Lj2g3v1105280, Lj2g3v1105290, Lj2g3v1106410, Lj2g3v1119560, Lj2g3v1155440, Lj2g3v1155570, Lj2g3v1192900, Lj2g3v1196330,
Lj2g3v1196520, Lj2g3v1200020, Lj2g3v1200110, Lj2g3v1200120, Lj2g3v1201190, Lj2g3v1242300, Lj2g3v1252520, Lj2g3v1277370, Lj2g3v1277560, Lj2g3v1277580, Lj2g3v1292130, Lj2g3v1326360, Lj2g3v1338860, Lj2g3v1349150, Lj2g3v1349160, Lj2g3v1368180, Lj2g3v1368190, Lj2g3v1370280, Lj2g3v1370310, Lj2g3v1377620, Lj2g3v1377640, Lj2g3v1378780, Lj2g3v1403740, Lj2g3v1403800, Lj2g3v1404810,
Lj2g3v1415060, Lj2g3v1437130, Lj2g3v1453900, Lj2g3v1455070, Lj2g3v1455080, Lj2g3v1455190, Lj2g3v1468000, Lj2g3v1468010, Lj2g3v1468380, Lj2g3v1469640, Lj2g3v1472990, Lj2g3v1483010, Lj2g3v1499250, Lj2g3v1521950, Lj2g3v1533010, Lj2g3v1550180, Lj2g3v1550250, Lj2g3v1550300, Lj2g3v1550480, Lj2g3v1550490, Lj2g3v1550570, Lj2g3v1550610, Lj2g3v1561940, Lj2g3v1561950, Lj2g3v1573020,
Lj2g3v1587490, Lj2g3v1613160, Lj2g3v1633190, Lj2g3v1643290, Lj2g3v1647670, Lj2g3v1647700, Lj2g3v1647710, Lj2g3v1647930, Lj2g3v1647940, Lj2g3v1659270, Lj2g3v1659280, Lj2g3v1659290, Lj2g3v1659300, Lj2g3v1659330, Lj2g3v1659620, Lj2g3v1670750, Lj2g3v1670760, Lj2g3v1670860, Lj2g3v1691060, Lj2g3v1693150, Lj2g3v1693180, Lj2g3v1705420, Lj2g3v1705450, Lj2g3v1705460, Lj2g3v1705470,
Lj2g3v1728760, Lj2g3v1729010, Lj2g3v1729110, Lj2g3v1729170, Lj2g3v1731290, Lj2g3v1731300, Lj2g3v1757220, Lj2g3v1757230, Lj2g3v1757240, Lj2g3v1801880, Lj2g3v1801900, Lj2g3v1802020, Lj2g3v1805140, Lj2g3v1815220, Lj2g3v1816230, Lj2g3v1828590, Lj2g3v1828700, Lj2g3v1834010, Lj2g3v1849270, Lj2g3v1890940, Lj2g3v1902100, Lj2g3v1903300, Lj2g3v1903410, Lj2g3v1925710, Lj2g3v1925720,
Lj2g3v1968200, Lj2g3v1968240, Lj2g3v1968450, Lj2g3v1984330, Lj2g3v1984560, Lj2g3v1984630, Lj2g3v1984640, Lj2g3v1984650, Lj2g3v1984690, Lj2g3v1984990, Lj2g3v1985200, Lj2g3v1985210, Lj2g3v1985240, Lj2g3v1985260, Lj2g3v1985350, Lj2g3v1985360, Lj2g3v1989150, Lj2g3v1989180, Lj2g3v2000330, Lj2g3v2001390, Lj2g3v2001410, Lj2g3v2001420, Lj2g3v2001430, Lj2g3v2001460, Lj2g3v2001820,
Lj2g3v2002180, Lj2g3v2002250, Lj2g3v2002360, Lj2g3v2002500, Lj2g3v2002520, Lj2g3v2002890, Lj2g3v2002970, Lj2g3v2003050, Lj2g3v2014150, Lj2g3v2017280, Lj2g3v2017470, Lj2g3v2083370, Lj2g3v2084400, Lj2g3v2085470, Lj2g3v2087770, Lj2g3v2087780, Lj2g3v2088150, Lj2g3v2088240, Lj2g3v2088250, Lj2g3v2088290, Lj2g3v2088400, Lj2g3v2089590, Lj2g3v2100890, Lj2g3v2103070, Lj2g3v2124920,
Lj2g3v2135930, Lj2g3v2135960, Lj2g3v2135990, Lj2g3v2147480, Lj2g3v2161690, Lj2g3v2171720, Lj2g3v2173050, Lj2g3v2183270, Lj2g3v2183280, Lj2g3v2304810, Lj2g3v2314980, Lj2g3v2338410, Lj2g3v2377010, Lj2g3v2377020, Lj2g3v2378040, Lj2g3v2378050, Lj2g3v2380090, Lj2g3v2380100, Lj2g3v2411420, Lj2g3v2412430, Lj2g3v2414740, Lj2g3v2414760, Lj2g3v2414960, Lj2g3v2426070, Lj2g3v2507820,
Lj2g3v2554850, Lj2g3v2557950, Lj2g3v2586670, Lj2g3v2624090, Lj2g3v2624100, Lj2g3v2645140, Lj2g3v2645150, Lj2g3v2659320, Lj2g3v2659340, Lj2g3v2661510, Lj2g3v2672890, Lj2g3v2807710, Lj2g3v2843470, Lj2g3v2855930, Lj2g3v2855950, Lj2g3v2856070, Lj2g3v2876150, Lj2g3v2877190, Lj2g3v2878320, Lj2g3v2878330, Lj2g3v2889800, Lj2g3v2925140, Lj2g3v2937480, Lj2g3v2974850, Lj2g3v2984880,
Lj2g3v2984890, Lj2g3v2985980, Lj2g3v2986060, Lj2g3v2986070, Lj2g3v3022880, Lj2g3v3057470, Lj2g3v3058560, Lj2g3v3058570, Lj2g3v3059650, Lj2g3v3090620, Lj2g3v3105990, Lj2g3v3107360, Lj2g3v3108450, Lj2g3v3109550, Lj2g3v3109770, Lj2g3v3163980, Lj2g3v3188400, Lj2g3v3188500, Lj2g3v3209620, Lj2g3v3222860, Lj2g3v3222870, Lj2g3v3224230, Lj2g3v3224250, Lj2g3v3245760, Lj2g3v3281270,
Lj2g3v3302430, Lj2g3v3302440, Lj2g3v3303490, Lj2g3v3314560, Lj2g3v3315620, Lj2g3v3315630, Lj2g3v3316680, Lj2g3v3317700, Lj2g3v3318770, Lj2g3v3318870, Lj2g3v3319020, Lj2g3v3319030, Lj2g3v3320840, Lj2g3v3337180, Lj2g3v3337190, Lj2g3v3337510, Lj2g3v3338950, Lj2g3v3339330, Lj2g3v3339350, Lj2g3v3339360, Lj2g3v3339690, Lj2g3v3339730, Lj2g3v3393200, Lj2g3v3413300, Lj3g3v0000030,
Lj3g3v0002070, Lj3g3v0014450, Lj3g3v0017520, Lj3g3v0030690, Lj3g3v0040840, Lj3g3v0042060, Lj3g3v0044250, Lj3g3v0064480, Lj3g3v0128220, Lj3g3v0129350, Lj3g3v0139440, Lj3g3v0139450, Lj3g3v0139540, Lj3g3v0139610, Lj3g3v0139620, Lj3g3v0275690, Lj3g3v0275710, Lj3g3v0290230, Lj3g3v0290250, Lj3g3v0290490, Lj3g3v0290510, Lj3g3v0323200, Lj3g3v0335680, Lj3g3v0370400, Lj3g3v0370430,
Lj3g3v0370480, Lj3g3v0371550, Lj3g3v0381700, Lj3g3v0381750, Lj3g3v0382760, Lj3g3v0382770, Lj3g3v0392830, Lj3g3v0394870, Lj3g3v0397190, Lj3g3v0397280, Lj3g3v0397290, Lj3g3v0420620, Lj3g3v0424020, Lj3g3v0424170, Lj3g3v0428410, Lj3g3v0428620, Lj3g3v0428650, Lj3g3v0428660, Lj3g3v0428720, Lj3g3v0429500, Lj3g3v0460970, Lj3g3v0461000, Lj3g3v0461010, Lj3g3v0461030, Lj3g3v0461070,
Lj3g3v0461080, Lj3g3v0462010, Lj3g3v0462080, Lj3g3v0462090, Lj3g3v0462220, Lj3g3v0462280, Lj3g3v0462350, Lj3g3v0462460, Lj3g3v0463500, Lj3g3v0463510, Lj3g3v0477990, Lj3g3v0478030, Lj3g3v0478040, Lj3g3v0478070, Lj3g3v0478140, Lj3g3v0478150, Lj3g3v0478160, Lj3g3v0478180, Lj3g3v0488260, Lj3g3v0488320, Lj3g3v0565020, Lj3g3v0566060, Lj3g3v0599560, Lj3g3v0612690, Lj3g3v0618220,
Lj3g3v0619310, Lj3g3v0662770, Lj3g3v0662800, Lj3g3v0668960, Lj3g3v0669070, Lj3g3v0669080, Lj3g3v0669150, Lj3g3v0669160, Lj3g3v0680280, Lj3g3v0681690, Lj3g3v0684930, Lj3g3v0708090, Lj3g3v0718210, Lj3g3v0719880, Lj3g3v0719930, Lj3g3v0741510, Lj3g3v0742540, Lj3g3v0742550, Lj3g3v0744680, Lj3g3v0754830, Lj3g3v0754940, Lj3g3v0755050, Lj3g3v0755060, Lj3g3v0755100, Lj3g3v0755130,
Lj3g3v0755190, Lj3g3v0755210, Lj3g3v0797320, Lj3g3v0797490, Lj3g3v0797510, Lj3g3v0797560, Lj3g3v0821470, Lj3g3v0821500, Lj3g3v0824650, Lj3g3v0826090, Lj3g3v0893880, Lj3g3v0932390, Lj3g3v0937670, Lj3g3v0937790, Lj3g3v0937890, Lj3g3v0937900, Lj3g3v0938000, Lj3g3v0938020, Lj3g3v0938080, Lj3g3v0938150, Lj3g3v0948290, Lj3g3v0948300, Lj3g3v0948650, Lj3g3v0950360, Lj3g3v0950580,
Lj3g3v0950670, Lj3g3v0950750, Lj3g3v0950770, Lj3g3v0965630, Lj3g3v0965660, Lj3g3v0966100, Lj3g3v0966260, Lj3g3v0966280, Lj3g3v0966320, Lj3g3v0966430, Lj3g3v0966520, Lj3g3v0966530, Lj3g3v0966720, Lj3g3v1011070, Lj3g3v1011080, Lj3g3v1011120, Lj3g3v1011140, Lj3g3v1011150, Lj3g3v1015470, Lj3g3v1038680, Lj3g3v1049010, Lj3g3v1059060, Lj3g3v1059100, Lj3g3v1060140, Lj3g3v1060150,
Lj3g3v1062510, Lj3g3v1062580, Lj3g3v1112950, Lj3g3v1113090, Lj3g3v1113170, Lj3g3v1113550, Lj3g3v1113590, Lj3g3v1113630, Lj3g3v1114700, Lj3g3v1114720, Lj3g3v1128880, Lj3g3v1128980, Lj3g3v1129030, Lj3g3v1204580, Lj3g3v1225610, Lj3g3v1238860, Lj3g3v1293370, Lj3g3v1294570, Lj3g3v1294660, Lj3g3v1297040, Lj3g3v1297290, Lj3g3v1297300, Lj3g3v1313790, Lj3g3v1314800, Lj3g3v1339060,
Lj3g3v1339080, Lj3g3v1340120, Lj3g3v1340280, Lj3g3v1340290, Lj3g3v1340340, Lj3g3v1340350, Lj3g3v1340380, Lj3g3v1340410, Lj3g3v1340580, Lj3g3v1393750, Lj3g3v1393760, Lj3g3v1393790, Lj3g3v1393800, Lj3g3v1393810, Lj3g3v1404100, Lj3g3v1407390, Lj3g3v1407430, Lj3g3v1421780, Lj3g3v1422940, Lj3g3v1422950, Lj3g3v1428130, Lj3g3v1472530, Lj3g3v1475660, Lj3g3v1487100, Lj3g3v1487110,
Lj3g3v1507350, Lj3g3v1517450, Lj3g3v1517470, Lj3g3v1517550, Lj3g3v1528110, Lj3g3v1541190, Lj3g3v1581530, Lj3g3v1603890, Lj3g3v1605080, Lj3g3v1631910, Lj3g3v1631920, Lj3g3v1642010, Lj3g3v1642020, Lj3g3v1642190, Lj3g3v1663490, Lj3g3v1665810, Lj3g3v1665820, Lj3g3v1665850, Lj3g3v1665990, Lj3g3v1666000, Lj3g3v1666220, Lj3g3v1683560, Lj3g3v1684640, Lj3g3v1729030, Lj3g3v1729040,
Lj3g3v1729120, Lj3g3v1729130, Lj3g3v1770600, Lj3g3v1770610, Lj3g3v1770630, Lj3g3v1770820, Lj3g3v1773040, Lj3g3v1774050, Lj3g3v1790350, Lj3g3v1820810, Lj3g3v1832020, Lj3g3v1832040, Lj3g3v1834120, Lj3g3v1834130, Lj3g3v1866040, Lj3g3v1876060, Lj3g3v1876240, Lj3g3v1907670, Lj3g3v1918720, Lj3g3v1953320, Lj3g3v1953330, Lj3g3v1953470, Lj3g3v1953550, Lj3g3v1953560, Lj3g3v1955710,
Lj3g3v1956730, Lj3g3v1981150, Lj3g3v1981230, Lj3g3v1981300, Lj3g3v1982350, Lj3g3v1983390, Lj3g3v1983400, Lj3g3v1993750, Lj3g3v1993810, Lj3g3v1993830, Lj3g3v2027040, Lj3g3v2027110, Lj3g3v2027150, Lj3g3v2027310, Lj3g3v2027420, Lj3g3v2037560, Lj3g3v2040170, Lj3g3v2054350, Lj3g3v2054370, Lj3g3v2054390, Lj3g3v2057520, Lj3g3v2062690, Lj3g3v2064850, Lj3g3v2210340, Lj3g3v2210440,
Lj3g3v2236890, Lj3g3v2247040, Lj3g3v2247100, Lj3g3v2247150, Lj3g3v2247170, Lj3g3v2286550, Lj3g3v2296580, Lj3g3v2297650, Lj3g3v2309990, Lj3g3v2310000, Lj3g3v2315390, Lj3g3v2316610, Lj3g3v2316670, Lj3g3v2317830, Lj3g3v2317910, Lj3g3v2317920, Lj3g3v2317970, Lj3g3v2318040, Lj3g3v2318050, Lj3g3v2318350, Lj3g3v2320620, Lj3g3v2320730, Lj3g3v2340910, Lj3g3v2388660, Lj3g3v2388750,
Lj3g3v2401880, Lj3g3v2443200, Lj3g3v2453350, Lj3g3v2477610, Lj3g3v2480960, Lj3g3v2483050, Lj3g3v2484060, Lj3g3v2484070, Lj3g3v2484130, Lj3g3v2515290, Lj3g3v2516490, Lj3g3v2563430, Lj3g3v2575550.3, Lj3g3v2575770, Lj3g3v2576210, Lj3g3v2576570, Lj3g3v2576820, Lj3g3v2661220, Lj3g3v2661230, Lj3g3v2691710, Lj3g3v2693070, Lj3g3v2693360, Lj3g3v2693410, Lj3g3v2693420, Lj3g3v2693440,
Lj3g3v2718790, Lj3g3v2737480, Lj3g3v2807890, Lj3g3v2809730, Lj3g3v2837410, Lj3g3v2838590, Lj3g3v2850100, Lj3g3v2851180, Lj3g3v2861380, Lj3g3v2887020, Lj3g3v2887120, Lj3g3v2887130, Lj3g3v2888570, Lj3g3v2889720, Lj3g3v2908380, Lj3g3v2921050, Lj3g3v2921090, Lj3g3v2926260, Lj3g3v2926330, Lj3g3v2970750, Lj3g3v2985060, Lj3g3v2987120, Lj3g3v2990300, Lj3g3v3016620, Lj3g3v3031050,
Lj3g3v3032060, Lj3g3v3033180, Lj3g3v3033190, Lj3g3v3056610, Lj3g3v3056620, Lj3g3v3056690, Lj3g3v3056820, Lj3g3v3056830, Lj3g3v3085480, Lj3g3v3086170, Lj3g3v3188400, Lj3g3v3188410, Lj3g3v3199770, Lj3g3v3213230, Lj3g3v3236500, Lj3g3v3261430, Lj3g3v3261480, Lj3g3v3261490, Lj3g3v3313900, Lj3g3v3336170, Lj3g3v3337540, Lj3g3v3337550, Lj3g3v3337560, Lj3g3v3337580, Lj3g3v3337630,
Lj3g3v3338450, Lj3g3v3338460, Lj3g3v3338520, Lj3g3v3338560, Lj3g3v3360750, Lj3g3v3363080, Lj3g3v3363470, Lj3g3v3363490, Lj3g3v3363510, Lj3g3v3363540, Lj3g3v3375990, Lj3g3v3376350, Lj3g3v3430220, Lj3g3v3451370, Lj3g3v3453420, Lj3g3v3453440, Lj3g3v3475640, Lj3g3v3475740, Lj3g3v3486850, Lj3g3v3513700, Lj3g3v3513790, Lj3g3v3523850, Lj3g3v3527320, Lj3g3v3527380, Lj3g3v3541710,
Lj3g3v3541720, Lj3g3v3557050, Lj3g3v3601540, Lj3g3v3613600, Lj3g3v3627840, Lj3g3v3627890, Lj3g3v3638950, Lj3g3v3639200, Lj3g3v3639230, Lj3g3v3639580, Lj3g3v3640200, Lj3g3v3640210, Lj3g3v3678740, Lj3g3v3678750, Lj3g3v3689870, Lj3g3v3690080, Lj3g3v3690090, Lj3g3v3690100, Lj3g3v3747850, Lj3g3v3752320, Lj3g3v3752330, Lj3g3v3754390, Lj3g3v3755430, Lj4g3v0002140, Lj4g3v0037540,
Lj4g3v0070940, Lj4g3v0072320, Lj4g3v0072460, Lj4g3v0073560, Lj4g3v0095170, Lj4g3v0109540, Lj4g3v0109550, Lj4g3v0119570, Lj4g3v0119900, Lj4g3v0120010, Lj4g3v0120020, Lj4g3v0120030, Lj4g3v0120320, Lj4g3v0120330, Lj4g3v0137730, Lj4g3v0137760, Lj4g3v0148810, Lj4g3v0149390, Lj4g3v0149400, Lj4g3v0149430, Lj4g3v0151590, Lj4g3v0153780, Lj4g3v0153820, Lj4g3v0166090, Lj4g3v0166220,
Lj4g3v0177480, Lj4g3v0189960, Lj4g3v0244060, Lj4g3v0280910, Lj4g3v0280920, Lj4g3v0280930, Lj4g3v0286210, Lj4g3v0288340, Lj4g3v0298390, Lj4g3v0299420, Lj4g3v0299440, Lj4g3v0335760, Lj4g3v0336300, Lj4g3v0336350, Lj4g3v0336400, Lj4g3v0336410, Lj4g3v0336600, Lj4g3v0336620, Lj4g3v0338110, Lj4g3v0341130, Lj4g3v0341220, Lj4g3v0385880, Lj4g3v0386220, Lj4g3v0409430, Lj4g3v0409450,
Lj4g3v0409480, Lj4g3v0411580, Lj4g3v0412950, Lj4g3v0423110, Lj4g3v0423160, Lj4g3v0423170, Lj4g3v0423190, Lj4g3v0445420, Lj4g3v0449970, Lj4g3v0450110, Lj4g3v0450270, Lj4g3v0450420, Lj4g3v0450650, Lj4g3v0450790, Lj4g3v0451240, Lj4g3v0451270, Lj4g3v0462400, Lj4g3v0462570, Lj4g3v0462640, Lj4g3v0462670, Lj4g3v0462680, Lj4g3v0462740, Lj4g3v0472860, Lj4g3v0473170, Lj4g3v0473200,
Lj4g3v0473420, Lj4g3v0483960, Lj4g3v0484360, Lj4g3v0484380, Lj4g3v0484390, Lj4g3v0484830, Lj4g3v0485600, Lj4g3v0485620, Lj4g3v0485680, Lj4g3v0485930, Lj4g3v0486130, Lj4g3v0510080, Lj4g3v0510130, Lj4g3v0510170, Lj4g3v0575200, Lj4g3v0586760, Lj4g3v0586770, Lj4g3v0586790, Lj4g3v0620040, Lj4g3v0620090, Lj4g3v0620110, Lj4g3v0620290, Lj4g3v0620360, Lj4g3v0620370, Lj4g3v0620530,
Lj4g3v0630860, Lj4g3v0630870, Lj4g3v0633510, Lj4g3v0633570, Lj4g3v0644090, Lj4g3v0654140, Lj4g3v0654200, Lj4g3v0654210, Lj4g3v0654240, Lj4g3v0654310, Lj4g3v0654670, Lj4g3v0668010, Lj4g3v0668030, Lj4g3v0668150, Lj4g3v0668230, Lj4g3v0669810, Lj4g3v0669830, Lj4g3v0686560, Lj4g3v0732800, Lj4g3v0755910, Lj4g3v0755920, Lj4g3v0756970, Lj4g3v0758180, Lj4g3v0758190, Lj4g3v0768390,
Lj4g3v0770830, Lj4g3v0770840, Lj4g3v0770910, Lj4g3v0772180, Lj4g3v0793280, Lj4g3v0816830, Lj4g3v0843260, Lj4g3v0867470, Lj4g3v0867530, Lj4g3v0877630, Lj4g3v0877640, Lj4g3v0877670, Lj4g3v0877760, Lj4g3v0879120, Lj4g3v0879150, Lj4g3v0879180, Lj4g3v0879200, Lj4g3v0879210, Lj4g3v0911390, Lj4g3v0962200, Lj4g3v0985590, Lj4g3v0985710, Lj4g3v0985720, Lj4g3v0987830, Lj4g3v0998900,
Lj4g3v0998910, Lj4g3v1023150, Lj4g3v1034370, Lj4g3v1037610, Lj4g3v1062130, Lj4g3v1062220, Lj4g3v1062230, Lj4g3v1072380, Lj4g3v1073620, Lj4g3v1073790, Lj4g3v1083980, Lj4g3v1085030, Lj4g3v1089340, Lj4g3v1089400, Lj4g3v1090530, Lj4g3v1090550, Lj4g3v1097270, Lj4g3v1097280, Lj4g3v1107560, Lj4g3v1107690, Lj4g3v1107790, Lj4g3v1120500, Lj4g3v1130570, Lj4g3v1140690, Lj4g3v1141710,
Lj4g3v1151860, Lj4g3v1152950, Lj4g3v1152960, Lj4g3v1152990, Lj4g3v1153010, Lj4g3v1153100, Lj4g3v1153110, Lj4g3v1154260, Lj4g3v1154370, Lj4g3v1154380, Lj4g3v1154480, Lj4g3v1200870, Lj4g3v1202000, Lj4g3v1202210, Lj4g3v1212390, Lj4g3v1218320, Lj4g3v1223700, Lj4g3v1223830, Lj4g3v1235940, Lj4g3v1248000, Lj4g3v1259150, Lj4g3v1261360, Lj4g3v1261370, Lj4g3v1273840, Lj4g3v1273920,
Lj4g3v1286080, Lj4g3v1286130, Lj4g3v1286150, Lj4g3v1287310, Lj4g3v1287370, Lj4g3v1288460, Lj4g3v1303730, Lj4g3v1303740, Lj4g3v1313780, Lj4g3v1315020, Lj4g3v1316260, Lj4g3v1327570, Lj4g3v1329080, Lj4g3v1329100, Lj4g3v1329670, Lj4g3v1329680, Lj4g3v1329740, Lj4g3v1330440, Lj4g3v1331720, Lj4g3v1333400, Lj4g3v1333540, Lj4g3v1334800, Lj4g3v1334910, Lj4g3v1335240, Lj4g3v1335280,
Lj4g3v1335320, Lj4g3v1335360, Lj4g3v1335580, Lj4g3v1345700, Lj4g3v1345710, Lj4g3v1388230, Lj4g3v1388430, Lj4g3v1388440, Lj4g3v1388810, Lj4g3v1388940, Lj4g3v1389080, Lj4g3v1389160, Lj4g3v1399850, Lj4g3v1399910, Lj4g3v1399950, Lj4g3v1440780, Lj4g3v1476170, Lj4g3v1512570, Lj4g3v1539380, Lj4g3v1539390, Lj4g3v1539400, Lj4g3v1539410, Lj4g3v1561580, Lj4g3v1561690, Lj4g3v1586940,
Lj4g3v1586950, Lj4g3v1597110, Lj4g3v1597120, Lj4g3v1599240, Lj4g3v1599270, Lj4g3v1604510, Lj4g3v1633150, Lj4g3v1634180, Lj4g3v1635210, Lj4g3v1635220, Lj4g3v1635300, Lj4g3v1682040, Lj4g3v1683180, Lj4g3v1683260, Lj4g3v1720860, Lj4g3v1720870, Lj4g3v1720880, Lj4g3v1720890, Lj4g3v1721950, Lj4g3v1725050, Lj4g3v1748300.5, Lj4g3v1748330, Lj4g3v1774690, Lj4g3v1813510, Lj4g3v1833620,
Lj4g3v1843650, Lj4g3v1880330, Lj4g3v1880570, Lj4g3v1880580, Lj4g3v1880610, Lj4g3v1880800, Lj4g3v1881070, Lj4g3v1881260, Lj4g3v1881390, Lj4g3v1881500, Lj4g3v1881800, Lj4g3v1893240, Lj4g3v1896060, Lj4g3v1896530, Lj4g3v1896540, Lj4g3v1933240, Lj4g3v1934510, Lj4g3v1970870, Lj4g3v1972120, Lj4g3v1982170, Lj4g3v1983400, Lj4g3v1983460, Lj4g3v1983580, Lj4g3v2017250, Lj4g3v2020550,
Lj4g3v2036090, Lj4g3v2080400, Lj4g3v2091490, Lj4g3v2118280, Lj4g3v2121690, Lj4g3v2139780, Lj4g3v2139950, Lj4g3v2140230, Lj4g3v2151420, Lj4g3v2172480, Lj4g3v2172590, Lj4g3v2172780, Lj4g3v2177100, Lj4g3v2179150, Lj4g3v2179160, Lj4g3v2179170, Lj4g3v2179180, Lj4g3v2179190, Lj4g3v2191460, Lj4g3v2191480, Lj4g3v2193560, Lj4g3v2203590, Lj4g3v2203620, Lj4g3v2214830, Lj4g3v2214860,
Lj4g3v2214880, Lj4g3v2214960, Lj4g3v2215150, Lj4g3v2215160, Lj4g3v2215440, Lj4g3v2226790, Lj4g3v2253480, Lj4g3v2253530, Lj4g3v2253570, Lj4g3v2265110, Lj4g3v2265120, Lj4g3v2265220, Lj4g3v2265230, Lj4g3v2267480, Lj4g3v2268720, Lj4g3v2270870, Lj4g3v2286030, Lj4g3v2293380, Lj4g3v2295560, Lj4g3v2313590, Lj4g3v2313620, Lj4g3v2313640, Lj4g3v2325810, Lj4g3v2364200, Lj4g3v2371610,
Lj4g3v2373740, Lj4g3v2378360, Lj4g3v2400680, Lj4g3v2400980, Lj4g3v2403220, Lj4g3v2468320, Lj4g3v2512850, Lj4g3v2523910, Lj4g3v2528110, Lj4g3v2573790, Lj4g3v2575010, Lj4g3v2575020, Lj4g3v2578290, Lj4g3v2579320, Lj4g3v2581420, Lj4g3v2603590, Lj4g3v2604030, Lj4g3v2604210, Lj4g3v2604240, Lj4g3v2604360, Lj4g3v2604500, Lj4g3v2604710, Lj4g3v2605840, Lj4g3v2605860, Lj4g3v2616120,
Lj4g3v2618240, Lj4g3v2618310, Lj4g3v2618510, Lj4g3v2641060, Lj4g3v2641110, Lj4g3v2655220, Lj4g3v2655230, Lj4g3v2691820, Lj4g3v2691860, Lj4g3v2692070, Lj4g3v2692350, Lj4g3v2704660, Lj4g3v2704750, Lj4g3v2704760, Lj4g3v2717000, Lj4g3v2717150, Lj4g3v2728250, Lj4g3v2728260, Lj4g3v2731570, Lj4g3v2754280, Lj4g3v2754430, Lj4g3v2775620, Lj4g3v2785730, Lj4g3v2786860, Lj4g3v2803790,
Lj4g3v2820010, Lj4g3v2825510, Lj4g3v2826850, Lj4g3v2827940, Lj4g3v2846380, Lj4g3v2859530, Lj4g3v2860610, Lj4g3v2860640, Lj4g3v2882010, Lj4g3v2915440, Lj4g3v2951130, Lj4g3v2963440, Lj4g3v2963460, Lj4g3v2975820, Lj4g3v2975830, Lj4g3v2976910, Lj4g3v2989060, Lj4g3v3002350, Lj4g3v3014350, Lj4g3v3014360, Lj4g3v3014480, Lj4g3v3014660, Lj4g3v3014750, Lj4g3v3019480, Lj4g3v3059260,
Lj4g3v3059290, Lj4g3v3061530, Lj4g3v3061540, Lj4g3v3093940, Lj4g3v3099180, Lj4g3v3099190, Lj4g3v3113170, Lj4g3v3113250, Lj4g3v3113650, Lj4g3v3113780, Lj4g3v3114590, Lj4g3v3114820, Lj4g3v3114870, Lj4g3v3115030, Lj5g3v0035380, Lj5g3v0035630, Lj5g3v0085030, Lj5g3v0085150, Lj5g3v0085160, Lj5g3v0087250, Lj5g3v0091590, Lj5g3v0108470, Lj5g3v0108630, Lj5g3v0109830, Lj5g3v0110910,
Lj5g3v0155470, Lj5g3v0196850, Lj5g3v0196920, Lj5g3v0197030, Lj5g3v0243280, Lj5g3v0243290, Lj5g3v0254470, Lj5g3v0254490, Lj5g3v0255640, Lj5g3v0255660, Lj5g3v0255700, Lj5g3v0279060, Lj5g3v0279080, Lj5g3v0279370, Lj5g3v0290600, Lj5g3v0296230, Lj5g3v0310150, Lj5g3v0348750, Lj5g3v0391170, Lj5g3v0391450, Lj5g3v0391460, Lj5g3v0403740, Lj5g3v0403750, Lj5g3v0404930, Lj5g3v0405020,
Lj5g3v0405030, Lj5g3v0409290, Lj5g3v0433700, Lj5g3v0434860, Lj5g3v0465990, Lj5g3v0508340, Lj5g3v0509540, Lj5g3v0510970, Lj5g3v0526320, Lj5g3v0526330, Lj5g3v0526400, Lj5g3v0526540, Lj5g3v0528780, Lj5g3v0529170, Lj5g3v0529250, Lj5g3v0529290, Lj5g3v0529300, Lj5g3v0529390, Lj5g3v0539660, Lj5g3v0539850, Lj5g3v0540110, Lj5g3v0575460, Lj5g3v0586570, Lj5g3v0586870, Lj5g3v0611970,
Lj5g3v0612020, Lj5g3v0612050, Lj5g3v0614360, Lj5g3v0614810, Lj5g3v0615260, Lj5g3v0615340, Lj5g3v0615360, Lj5g3v0615370, Lj5g3v0615480, Lj5g3v0615730, Lj5g3v0615750, Lj5g3v0615760, Lj5g3v0615920, Lj5g3v0616160, Lj5g3v0616410, Lj5g3v0627070, Lj5g3v0642670, Lj5g3v0642680, Lj5g3v0642690, Lj5g3v0642700, Lj5g3v0642740, Lj5g3v0659610, Lj5g3v0659620, Lj5g3v0659780, Lj5g3v0659890,
Lj5g3v0659900, Lj5g3v0670010, Lj5g3v0670110, Lj5g3v0670190, Lj5g3v0670200, Lj5g3v0670320, Lj5g3v0670330, Lj5g3v0670420, Lj5g3v0670580, Lj5g3v0706530, Lj5g3v0706670, Lj5g3v0710870, Lj5g3v0710960, Lj5g3v0711170, Lj5g3v0746920, Lj5g3v0746930, Lj5g3v0780680, Lj5g3v0780690, Lj5g3v0817380, Lj5g3v0817580, Lj5g3v0817590, Lj5g3v0840990, Lj5g3v0841190, Lj5g3v0841220, Lj5g3v0845600,
Lj5g3v0845640, Lj5g3v0845680, Lj5g3v0868230, Lj5g3v0868260, Lj5g3v0868280, Lj5g3v0868290, Lj5g3v0868310, Lj5g3v0871970, Lj5g3v0875350, Lj5g3v0875740, Lj5g3v0875780, Lj5g3v0878190, Lj5g3v0878230, Lj5g3v0878240, Lj5g3v0878250, Lj5g3v0878290, Lj5g3v0890560, Lj5g3v0890580, Lj5g3v0890590, Lj5g3v0890620, Lj5g3v0900880, Lj5g3v0921000, Lj5g3v0921080, Lj5g3v0931390, Lj5g3v0942000,
Lj5g3v0962290, Lj5g3v0962330, Lj5g3v0962550, Lj5g3v0962640, Lj5g3v0962680, Lj5g3v0962730, Lj5g3v0962740, Lj5g3v0963060, Lj5g3v0963070, Lj5g3v0963140, Lj5g3v0963180, Lj5g3v0963200, Lj5g3v0975280, Lj5g3v0975290, Lj5g3v0975430, Lj5g3v0975480, Lj5g3v0975490, Lj5g3v0975530, Lj5g3v0975580, Lj5g3v0975620, Lj5g3v0977410, Lj5g3v0998790, Lj5g3v1002020, Lj5g3v1003320, Lj5g3v1003370,
Lj5g3v1003400, Lj5g3v1003410, Lj5g3v1003480, Lj5g3v1003580, Lj5g3v1003870, Lj5g3v1003970, Lj5g3v1004070, Lj5g3v1004390, Lj5g3v1014570, Lj5g3v1014910, Lj5g3v1014970, Lj5g3v1015240, Lj5g3v1015380, Lj5g3v1015440, Lj5g3v1015570, Lj5g3v1015580, Lj5g3v1015760, Lj5g3v1015790, Lj5g3v1015810, Lj5g3v1015820, Lj5g3v1017010, Lj5g3v1062390, Lj5g3v1062400, Lj5g3v1062470, Lj5g3v1062520,
Lj5g3v1062550, Lj5g3v1097060, Lj5g3v1117120, Lj5g3v1117210, Lj5g3v1118390, Lj5g3v1129500, Lj5g3v1129640, Lj5g3v1129660, Lj5g3v1130690, Lj5g3v1131790, Lj5g3v1131800, Lj5g3v1131870, Lj5g3v1145130, Lj5g3v1156330, Lj5g3v1157340, Lj5g3v1176700, Lj5g3v1176760, Lj5g3v1176790, Lj5g3v1187050, Lj5g3v1204480, Lj5g3v1206610, Lj5g3v1207860, Lj5g3v1207870, Lj5g3v1207880, Lj5g3v1207920,
Lj5g3v1207940, Lj5g3v1208030, Lj5g3v1208100, Lj5g3v1208140, Lj5g3v1208310, Lj5g3v1236720, Lj5g3v1302280, Lj5g3v1314560, Lj5g3v1314600, Lj5g3v1341880, Lj5g3v1351990, Lj5g3v1353020, Lj5g3v1359450, Lj5g3v1401630, Lj5g3v1402640, Lj5g3v1412970, Lj5g3v1414140, Lj5g3v1415300, Lj5g3v1497860, Lj5g3v1497940, Lj5g3v1497960, Lj5g3v1498300, Lj5g3v1512540, Lj5g3v1513570, Lj5g3v1516740,
Lj5g3v1530040, Lj5g3v1531170, Lj5g3v1533310, Lj5g3v1533320, Lj5g3v1533410, Lj5g3v1533440, Lj5g3v1533510, Lj5g3v1534560, Lj5g3v1552110, Lj5g3v1562120, Lj5g3v1575180, Lj5g3v1599630, Lj5g3v1602050, Lj5g3v1602260, Lj5g3v1602270, Lj5g3v1602320, Lj5g3v1602340, Lj5g3v1602440, Lj5g3v1604500, Lj5g3v1605530, Lj5g3v1605540, Lj5g3v1605690, Lj5g3v1626860, Lj5g3v1631060, Lj5g3v1681450,
Lj5g3v1697500, Lj5g3v1697590, Lj5g3v1699040, Lj5g3v1699340, Lj5g3v1699350, Lj5g3v1701500, Lj5g3v1737150, Lj5g3v1738160, Lj5g3v1749320, Lj5g3v1793420, Lj5g3v1811100, Lj5g3v1816260, Lj5g3v1817300, Lj5g3v1853250, Lj5g3v1873080, Lj5g3v1873090, Lj5g3v1900620, Lj5g3v1900630, Lj5g3v1913730, Lj5g3v1913740, Lj5g3v1914100, Lj5g3v1927310, Lj5g3v1927340, Lj5g3v1939440, Lj5g3v1955590,
Lj5g3v1955660, Lj5g3v1955790, Lj5g3v1955840, Lj5g3v1999030, Lj5g3v2013430, Lj5g3v2013710, Lj5g3v2013820, Lj5g3v2013890, Lj5g3v2013900, Lj5g3v2027180, Lj5g3v2027240, Lj5g3v2029430, Lj5g3v2029440, Lj5g3v2029530, Lj5g3v2043950, Lj5g3v2045080, Lj5g3v2045090, Lj5g3v2045240, Lj5g3v2045530, Lj5g3v2045810, Lj5g3v2046040, Lj5g3v2046050, Lj5g3v2057330, Lj5g3v2057440, Lj5g3v2058580,
Lj5g3v2058590, Lj5g3v2060750, Lj5g3v2060780, Lj5g3v2060790, Lj5g3v2099640, Lj5g3v2099700, Lj5g3v2099710, Lj5g3v2099720, Lj5g3v2099730, Lj5g3v2099750, Lj5g3v2111940, Lj5g3v2111950, Lj5g3v2112330, Lj5g3v2113480, Lj5g3v2113580, Lj5g3v2133650, Lj5g3v2133720, Lj5g3v2146940, Lj5g3v2152670, Lj5g3v2166030, Lj5g3v2167310, Lj5g3v2169550, Lj5g3v2179890, Lj5g3v2182420, Lj5g3v2182560,
Lj5g3v2182570, Lj5g3v2182580, Lj5g3v2183650, Lj5g3v2183660, Lj5g3v2216090, Lj5g3v2220280, Lj5g3v2221350, Lj5g3v2241160, Lj5g3v2241200, Lj5g3v2241260, Lj5g3v2244590, Lj5g3v2244900, Lj5g3v2258210, Lj5g3v2258220, Lj5g3v2258320, Lj5g3v2258390, Lj5g3v2258540, Lj5g3v2258610, Lj5g3v2260750, Lj5g3v2288540, Lj5g3v2288870, Lj5g3v2297860, Lj5g3v2297870, Lj5g3v2298240, Lj5g3v2298250,
Lj5g3v2302650, Lj5g3v2302690, Lj5g3v2302790, Lj5g3v2302870, Lj5g3v2302880, Lj6g3v0000060, Lj6g3v0000070, Lj6g3v0000080, Lj6g3v0003410, Lj6g3v0014540, Lj6g3v0024570, Lj6g3v0040360, Lj6g3v0056730, Lj6g3v0057840, Lj6g3v0057890, Lj6g3v0057930, Lj6g3v0096470, Lj6g3v0156030, Lj6g3v0156040, Lj6g3v0156050, Lj6g3v0169280, Lj6g3v0184470, Lj6g3v0216900, Lj6g3v0227430, Lj6g3v0327420,
Lj6g3v0327430, Lj6g3v0390110, Lj6g3v0405290, Lj6g3v0410510, Lj6g3v0413690, Lj6g3v0435090, Lj6g3v0440050, Lj6g3v0468520, Lj6g3v0469770, Lj6g3v0497370, Lj6g3v0508400, Lj6g3v0521560, Lj6g3v0521650, Lj6g3v0521760, Lj6g3v0523920, Lj6g3v0574850, Lj6g3v0574860, Lj6g3v0574870, Lj6g3v0574990, Lj6g3v0575000, Lj6g3v0575010, Lj6g3v0585650, Lj6g3v0607180, Lj6g3v0607220, Lj6g3v0607230,
Lj6g3v0635240, Lj6g3v0647490, Lj6g3v0647520, Lj6g3v0647530, Lj6g3v0673180, Lj6g3v0727900, Lj6g3v0728950, Lj6g3v0753250, Lj6g3v0776020, Lj6g3v0776080, Lj6g3v0777260, Lj6g3v0802130, Lj6g3v0803350, Lj6g3v0815580, Lj6g3v0819000, Lj6g3v0819070, Lj6g3v0819080, Lj6g3v0819150, Lj6g3v0830410, Lj6g3v0857770, Lj6g3v0857780, Lj6g3v0857800, Lj6g3v0869180, Lj6g3v0896440, Lj6g3v0896520,
Lj6g3v0896530, Lj6g3v0896540, Lj6g3v0896560, Lj6g3v0898610, Lj6g3v0898620, Lj6g3v0898630, Lj6g3v0898640, Lj6g3v0898660, Lj6g3v0920370, Lj6g3v0920380, Lj6g3v0920870, Lj6g3v0920910, Lj6g3v0920920, Lj6g3v0922040, Lj6g3v0922170, Lj6g3v0925810, Lj6g3v0925890, Lj6g3v0927330, Lj6g3v0927450, Lj6g3v0927460, Lj6g3v0927680, Lj6g3v0928970, Lj6g3v0961540, Lj6g3v1007890, Lj6g3v1008140,
Lj6g3v1018320, Lj6g3v1028720, Lj6g3v1038780, Lj6g3v1038790, Lj6g3v1050170, Lj6g3v1052410, Lj6g3v1077140, Lj6g3v1077310.2, Lj6g3v1077360, Lj6g3v1077620, Lj6g3v1077810, Lj6g3v1078150, Lj6g3v1078160, Lj6g3v1078170, Lj6g3v1078240, Lj6g3v1078570, Lj6g3v1088790, Lj6g3v1089020, Lj6g3v1090150, Lj6g3v1092220, Lj6g3v1093280, Lj6g3v1093290, Lj6g3v1093400, Lj6g3v1093410, Lj6g3v1093580,
Lj6g3v1093600, Lj6g3v1093660, Lj6g3v1104990, Lj6g3v1126240, Lj6g3v1126400, Lj6g3v1162880, Lj6g3v1162930, Lj6g3v1174050, Lj6g3v1211620, Lj6g3v1211840, Lj6g3v1211960, Lj6g3v1214010, Lj6g3v1239520, Lj6g3v1302890, Lj6g3v1302900, Lj6g3v1302920, Lj6g3v1302940, Lj6g3v1302970, Lj6g3v1302990, Lj6g3v1313040, Lj6g3v1313050, Lj6g3v1333160, Lj6g3v1333190, Lj6g3v1358620, Lj6g3v1369690,
Lj6g3v1372040, Lj6g3v1372070, Lj6g3v1382230, Lj6g3v1382290, Lj6g3v1382350, Lj6g3v1392490, Lj6g3v1392500, Lj6g3v1392530, Lj6g3v1392580, Lj6g3v1412690, Lj6g3v1415830, Lj6g3v1415950, Lj6g3v1421120, Lj6g3v1443340, Lj6g3v1443350, Lj6g3v1443360, Lj6g3v1443470, Lj6g3v1448670, Lj6g3v1468260, Lj6g3v1480350, Lj6g3v1513750, Lj6g3v1559330, Lj6g3v1559340, Lj6g3v1605060, Lj6g3v1618350,
Lj6g3v1629470, Lj6g3v1629720, Lj6g3v1653290, Lj6g3v1676430, Lj6g3v1689490, Lj6g3v1690540, Lj6g3v1691050, Lj6g3v1691200, Lj6g3v1691320, Lj6g3v1691350, Lj6g3v1692380, Lj6g3v1692520, Lj6g3v1692530, Lj6g3v1693370, Lj6g3v1693590, Lj6g3v1707240, Lj6g3v1709520, Lj6g3v1722670, Lj6g3v1753390, Lj6g3v1754520, Lj6g3v1765590, Lj6g3v1776640, Lj6g3v1790930, Lj6g3v1812040, Lj6g3v1812140,
Lj6g3v1812180, Lj6g3v1879980, Lj6g3v1880020, Lj6g3v1880030, Lj6g3v1882460, Lj6g3v1883510, Lj6g3v1886550, Lj6g3v1886560, Lj6g3v1887880, Lj6g3v1887910, Lj6g3v1898140, Lj6g3v1898160, Lj6g3v1898170, Lj6g3v1900250, Lj6g3v1915640, Lj6g3v1915650, Lj6g3v1915740, Lj6g3v1915750, Lj6g3v1915870, Lj6g3v1932910, Lj6g3v1933920, Lj6g3v1933980, Lj6g3v1934000, Lj6g3v1946200, Lj6g3v1946330,
Lj6g3v1946380, Lj6g3v1966460, Lj6g3v1966830, Lj6g3v1984560, Lj6g3v1995870, Lj6g3v2006240, Lj6g3v2006440, Lj6g3v2017350, Lj6g3v2017630, Lj6g3v2018670, Lj6g3v2019770, Lj6g3v2043190, Lj6g3v2044490, Lj6g3v2044660, Lj6g3v2055760, Lj6g3v2056780, Lj6g3v2056800, Lj6g3v2067950, Lj6g3v2080270, Lj6g3v2082560, Lj6g3v2116880, Lj6g3v2130150, Lj6g3v2192110, Lj6g3v2192220, Lj6g3v2192280,
Lj6g3v2193500, Lj6g3v2203730, Lj6g3v2207000, Lj6g3v2207010, Lj6g3v2218250, Lj6g3v2218320, Lj6g3v2218780, Lj6g3v2255680, Lj6g3v2255750, Lj6g3v2259920, Lj6g3v2274350, Lj6g3v2274500, Lj6g3v2274870, Lj6g3v2275180, Lj6g3v2287380, Ljmitog3v0000700, Ljmitog3v0000710, Ljmitog3v0000830

Regulon: Lj1g3v1676620 targets
